One subsystem of Path2Models BMID000000141679, a genome-scale metabolic model of Rickettsia massiliae (strain Mtu5): 1 reaction and 1 gene.
The model assigns no subsystems; reactions are grouped by the KEGG pathway of their KEGG reaction, so a group may be only a fragment of its pathway. Arrows are two-way because the pipeline did not curate directions.

- Dimethylallyl diphosphate + polynucleotide <=> diphosphate(3-) + tRNA containing 6-isopentenyladenosine in the intracellular. delta2-isopentenyl-diphosphate:tRNA isopentenyltransferase (EC 2.5.1.75, 2.5.1.8), encoded by RMA_0663.

Subsystem: Zeatin biosynthesis